# Pertussis - Achromobacter seleniivolatilans
KEGG pathway asel05133
Organism: Achromobacter seleniivolatilans (Prokaryotes > Bacteria > Betaproteobacteria > Achromobacter)
Genes are placed on KEGG's reference pathway by orthology. The organism may not use every step.
Class: Human Diseases > Infectious disease: bacterial

Interactions and regulation (reference wiring, genes placed by orthology):
* Key: -> activation, -| inhibition, => induced expression, =| repressed expression, --- binding, -+- dissociation, ..> indirect effect, -/- lost interaction, ... state change.
* Magnesium sulfate is linked to RAS12_00025 [evgS] (relation type not given)
* RAS12_00025 [evgS] -> RAS12_00075 [evgA] (phosphorylation)
* Nicotinate is linked to RAS12_00025 [evgS] (relation type not given)
* RAS12_00095 [fimA] group (RAS12_00095 [fimA], RAS12_00100 [fimA], RAS12_00115 [fimA], RAS12_11365 [fimA], RAS12_11380 [fimA], RAS12_16835 [fimA], RAS12_17880 [fimA], RAS12_17895 [fimA], RAS12_20910 [fimA], RAS12_25530 [fimA], RAS12_27125 [fimA], RAS12_27140 [fimA]) is linked to Heparin (relation type not given)
* RAS12_02235 [fhaB]/RAS12_08925 [fhaB]/RAS12_22950 [fhaB] is linked to Glycolipid (relation type not given)

Genes:
* RAS12_00095: fimbrial protein [K07345]
* RAS12_00100: fimbrial protein [K07345]
* RAS12_00115: fimbrial protein [K07345]
* RAS12_11365: fimbrial protein [K07345]
* RAS12_11380: fimbrial protein [K07345]
* RAS12_16835: fimbrial protein [K07345]
* RAS12_17880: fimbrial protein [K07345]
* RAS12_17895: fimbrial protein [K07345]
* RAS12_20910: fimbrial protein [K07345]
* RAS12_25530: fimbrial protein [K07345]
* RAS12_27125: fimbrial protein [K07345]
* RAS12_27140: fimbrial protein [K07345]
* RAS12_00110: fimbria/pilus outer membrane usher protein [K07347]
* RAS12_11370: fimbria/pilus outer membrane usher protein [K07347]
* RAS12_16845: fimbria/pilus outer membrane usher protein [K07347]
* RAS12_17885: fimbria/pilus outer membrane usher protein [K07347]
* RAS12_20070: fimbria/pilus outer membrane usher protein [K07347]
* RAS12_20920: fimbria/pilus outer membrane usher protein [K07347]
* RAS12_25540: fimbria/pilus outer membrane usher protein [K07347]
* RAS12_27135: fimbria/pilus outer membrane usher protein [K07347]
* RAS12_00025: response regulator [K07679; EC 2.7.13.3]
* RAS12_00075: response regulator transcription factor [K07690]
* RAS12_04215: TolC family outer membrane protein [K12340]
* RAS12_19485: TolC family outer membrane protein [K12340]
* RAS12_27065: TolC family protein [K12340]
* pagP (RAS12_17990): lipid IV(A) palmitoyltransferase PagP [K12973; EC 2.3.1.251]
* RAS12_02235: hemagglutinin repeat-containing protein [K15125]
* RAS12_08925: hemagglutinin repeat-containing protein [K15125]
* RAS12_22950: hemagglutinin repeat-containing protein [K15125]
